Organism: Campylobacter novaezeelandiae. Proteins placed by automatic annotation (unreviewed entries).

Member: glycine hydroxymethyltransferase (EC 2.1.2.1). Genes: glyA (DU473_05175, A0A4Q9JTU0)
  (6R)-5,10-methylene-5,6,7,8-tetrahydrofolate + glycine + H2O = (6S)-5,6,7,8-tetrahydrofolate + L-serine [RHEA:15481]
Member: methenyltetrahydrofolate cyclohydrolase (EC 3.5.4.9); methylenetetrahydrofolate dehydrogenase (NADP(+)) (EC 1.5.1.5). Genes: folD (DU473_04400, A0A4Q9JUM7)
  (6R)-5,10-methenyltetrahydrofolate + H2O = (6R)-10-formyltetrahydrofolate + H(+) [RHEA:23700]
  (6R)-5,10-methylene-5,6,7,8-tetrahydrofolate + NADP(+) = (6R)-5,10-methenyltetrahydrofolate + NADPH [RHEA:22812]

Pathway: tetrahydrofolate interconversion (one-carbon metabolism) in Campylobacter novaezeelandiae.
